A KEGG organism pathway
Organism: Chryseobacterium manosquense (Prokaryotes > Bacteria > Bacteroidota > Chryseobacterium)
The steps and any description are KEGG's general ones. This genome's genes are matched to them by orthology.
Only part of this genome's gene assignments is listed here.

[Reaction sequence 1 (genes listed for only part of it)]
Step 1: L-Aspartate => Iminoaspartate. L-Aspartate + Oxygen <=> Iminoaspartate + Hydrogen peroxide (R00481, EC 1.4.3.16). Catalysed by L-aspartate oxidase: nadB (H0S70_09795).
Step 2: Iminoaspartate => Quinolinate. Quinolinate + 2 H2O + Orthophosphate <=> Iminoaspartate + Glycerone phosphate (R04292, EC 2.5.1.72). Catalysed by quinolinate synthase: nadA (H0S70_13225).
Step 3: Quinolinate => Nicotinate D-ribonucleotide. Nicotinate D-ribonucleotide + Diphosphate + CO2 <=> Quinolinate + 5-Phospho-alpha-D-ribose 1-diphosphate (R03348, EC 2.4.2.19). Catalysed by nicotinate-nucleotide pyrophosphorylase (carboxylating): nadC (H0S70_09800).
Step 4: Nicotinate D-ribonucleotide <=> Deamino-NAD+. Reaction R03005.
Step 5: Deamino-NAD+ => NAD+. ATP + Deamino-NAD+ + Ammonia <=> AMP + Diphosphate + NAD+ (R00189, EC 6.3.1.5). Catalysed by NAD+ synthase: nadE (H0S70_07575).

[Further reactions]
- Nicotinate D-ribonucleotide <=> Nicotinate. Nicotinate D-ribonucleotide + Diphosphate + ADP + Orthophosphate <=> Nicotinate + 5-Phospho-alpha-D-ribose 1-diphosphate + ATP + H2O + H+ (R01724, EC 6.3.4.21). Catalysed by nicotinate phosphoribosyltransferase: pncB (H0S70_09040).
- Nicotinate D-ribonucleotide => Nicotinate D-ribonucleoside. Nicotinate D-ribonucleotide + H2O <=> Nicotinate D-ribonucleoside + Orthophosphate (R03346, EC 3.1.3.5). Catalysed by 5'/3'-nucleotidase: surE (H0S70_10705).
- Nicotinate D-ribonucleoside <=> Nicotinate. Nicotinate D-ribonucleoside + Orthophosphate <=> Nicotinate + alpha-D-Ribose 1-phosphate + H+ (R02295, EC 2.4.2.1). Catalysed by purine-nucleoside phosphorylase: deoD (H0S70_12400).
- Nicotinamide => Nicotinate. Nicotinamide + H2O <=> Nicotinate + Ammonia (R01268, EC 3.5.1.19). Catalysed by nicotinamidase/pyrazinamidase: pncA (H0S70_04825).
- Nicotinamide D-ribonucleotide => Nicotinamide-beta-riboside. Nicotinamide D-ribonucleotide + H2O <=> Nicotinamide-beta-riboside + Orthophosphate (R02323, EC 3.1.3.5). Catalysed by 5'/3'-nucleotidase: surE.
- Nicotinamide-beta-riboside <=> Nicotinamide. Nicotinamide-beta-riboside + Orthophosphate <=> Nicotinamide + alpha-D-Ribose 1-phosphate (R02294, EC 2.4.2.1). Catalysed by purine-nucleoside phosphorylase: deoD.

This pathway is Nicotinate and nicotinamide metabolism - Chryseobacterium manosquense.
KEGG pathway cmaq00760
Class: Metabolism > Metabolism of cofactors and vitamins
